Organism: Dioscorea dumetorum
Source: MapMan bin assignment (PLAZA 5.0)

Genes assigned to this bin (1):
- DDU775G0168

MapMan bin: Coenzyme metabolism > molybdenum cofactor biosynthesis > precursor Z biosynthesis > cyclic pyranopterin monophosphate synthase (CNX2)
Identifier: 7.1.1.1
Parent bin: Coenzyme metabolism > molybdenum cofactor biosynthesis > precursor Z biosynthesis
